Polypeptide chain elongation in Acinetobacter tandoii DSM 14970 = CIP 107469

Class: Protein biosynthesis. Proteins placed by automatic annotation (unreviewed entries).

Other members. Genes: efp (I593_01608, R9B1G3)
